N(7)-methylguanine-tRNA biosynthesis in Streptococcus canis

Class: tRNA modification. Proteins placed by automatic annotation (unreviewed entries).

Member: tRNA (guanine(46)-N(7))-methyltransferase (EC 2.1.1.33). Genes: trmB (FMV2238Y02_18810, A0A3P5Y569)
  guanosine(46) in tRNA + S-adenosyl-L-methionine = N(7)-methylguanosine(46) in tRNA + S-adenosyl-L-homocysteine [RHEA:42708]
